Organism: Desulfomonile tiedjei DSM 6799. Proteins placed by automatic annotation (unreviewed entries).

Other members. Genes: Desti_4646 (I4CCH8)

Pathway: methylamine degradation (one-carbon metabolism) in Desulfomonile tiedjei DSM 6799.
